Terpenoid backbone biosynthesis in Kandleria vitulina DSM 20405
Subsystem of AGORA2 Kandleria vitulina DSM 20405, a genome-scale metabolic model of Kandleria vitulina DSM 20405, version 2.01. It holds 14 reactions and 11 genes.
Reactions are grouped by the subsystem they have in other AGORA2 strains.

reaction | equation | compartment | EC | gene rule | PMID
DXPS: 1-deoxy-D-xylulose 5-phosphate synthase | Glyceraldehyde 3-phosphate + H+ + Pyruvate => CO2 + 1-deoxy-D-xylulose 5-phosphate | cytoplasm | 4.1.3.37 | g.241318.CDS.523 | -
DXPRIr: 1-deoxy-D-xylulose reductoisomerase, reversible | 1-deoxy-D-xylulose 5-phosphate + H+ + NADPH <=> 2-C-methyl-D-erythritol 4-phosphate + NADP+ | cytoplasm | 1.1.1.267 | g.241318.CDS.143 | -
MEPCT: 2-C-methyl-D-erythritol 4-phosphate cytidylyltransferase | 2-C-methyl-D-erythritol 4-phosphate + CTP + H+ => 4-(cytidine 5-diphospho)-2-C-methyl-D-erythritol + Diphosphate | cytoplasm | 2.7.7.60 | g.241318.CDS.1167 or g.241318.CDS.1004 or g.241318.CDS.1256 or g.241318.CDS.1597 | -
CDPMEK: 4-(cytidine 5-diphospho)-2-C-methyl-D-erythritol kinase | 4-(cytidine 5-diphospho)-2-C-methyl-D-erythritol + ATP => 2-phospho-4-(cytidine 5-diphospho)-2-C-methyl-D-erythritol + ADP + H+ | cytoplasm | 2.7.1.148 | g.241318.CDS.568 | -
MECDPS: 2-C-methyl-D-erythritol 2,4-cyclodiphosphate synthase | 2-phospho-4-(cytidine 5-diphospho)-2-C-methyl-D-erythritol => 2-C-methyl-D-erythritol 2,4-cyclodiphosphate + CMP | cytoplasm | 4.6.1.12 | g.241318.CDS.1016 | -
MECDPDH2: 2C-methyl-D-erythritol 2,4 cyclodiphosphate dehydratase | 2-C-methyl-D-erythritol 2,4-cyclodiphosphate + NADH => 1-hydroxy-2-methyl-2-(E)-butenyl 4-diphosphate + H2O + NAD+ | cytoplasm | 1.17.7.1 | g.241318.CDS.1916 | -
DMPPS: 1-hydroxy-2-methyl-2-(E)-butenyl 4-diphosphate reductase (dmpp) | 1-hydroxy-2-methyl-2-(E)-butenyl 4-diphosphate + H+ + NADH => Dimethylallyl diphosphate + H2O + NAD+ | cytoplasm | 1.17.1.2 | g.241318.CDS.1109 | -
DMPPS2r: 4-hydroxy-3-methylbut-2-enyl diphosphate reductase (NADP), reversible | 1-hydroxy-2-methyl-2-(E)-butenyl 4-diphosphate + H+ + NADPH <=> Dimethylallyl diphosphate + H2O + NADP+ | cytoplasm | 1.17.1.2 | g.241318.CDS.1109 | -
IPDPS: 1-hydroxy-2-methyl-2-(E)-butenyl 4-diphosphate reductase (ipdp) | 1-hydroxy-2-methyl-2-(E)-butenyl 4-diphosphate + H+ + NADH => H2O + Isopentenyl diphosphate + NAD+ | cytoplasm | 1.17.1.2 | g.241318.CDS.1109 | -
GGTT: geranylgeranyltranstransferase | 2-trans,6-trans,10-trans-geranylgeranyl diphosphate(3-) + Isopentenyl diphosphate => all-trans-Pentaprenyl diphosphate + Diphosphate | cytoplasm | 2.5.1.81 | g.241318.CDS.555 | -
PPTT: trans-pentaprenyltranstransferase | Isopentenyl diphosphate + all-trans-Pentaprenyl diphosphate => all-trans-Hexaprenyl diphosphate + Diphosphate | cytoplasm | 2.5.1.90 | g.241318.CDS.555 | -
HEXTT: trans-hexaprenyltranstransferase | all-trans-Hexaprenyl diphosphate + Isopentenyl diphosphate => all-trans-Heptaprenyl diphosphate + Diphosphate | cytoplasm | 2.5.1.30 | g.241318.CDS.555 | -
HETT: all-trans-Heptaprenyltransferase | all-trans-Heptaprenyl diphosphate + Isopentenyl diphosphate => all-trans-Octaprenyl diphosphate + Diphosphate | cytoplasm | 2.5.1.90 | g.241318.CDS.555 | -
IPDPS2: isopentenyl-diphosphateNAD(P)+ oxidoreductase | 1-hydroxy-2-methyl-2-(E)-butenyl 4-diphosphate + H+ + NADPH => H2O + Isopentenyl diphosphate + NADP+ | cytoplasm | 1.17.1.2 | g.241318.CDS.1109 | -